Protein biosynthesis > ribosome biogenesis > large ribosomal subunit (LSU) > LSU processome > 60S ribosomal subunit cytoplasmic maturation
Magnolia biondii, MapMan bin assignment (PLAZA 5.0)

Identifier: 17.1.2.2.3
Parent bin: Protein biosynthesis > ribosome biogenesis > large ribosomal subunit (LSU) > LSU processome
Child terms with annotated genes: Protein biosynthesis > ribosome biogenesis > large ribosomal subunit (LSU) > LSU processome > 60S ribosomal subunit cytoplasmic maturation > maturation factor (REIL) (1); Protein biosynthesis > ribosome biogenesis > large ribosomal subunit (LSU) > LSU processome > 60S ribosomal subunit cytoplasmic maturation > elongation-factor-like regulatory GTPase (Efl1) (1); Protein biosynthesis > ribosome biogenesis > large ribosomal subunit (LSU) > LSU processome > 60S ribosomal subunit cytoplasmic maturation > maturation factor (OLI2) (1); Protein biosynthesis > ribosome biogenesis > large ribosomal subunit (LSU) > LSU processome > 60S ribosomal subunit cytoplasmic maturation > maturation factor (GDP1) (1); Protein biosynthesis > ribosome biogenesis > large ribosomal subunit (LSU) > LSU processome > 60S ribosomal subunit cytoplasmic maturation > ribosome assembly factor (eIF6) (1)

Protein biosynthesis > ribosome biogenesis > large ribosomal subunit (LSU) > LSU processome > 60S ribosomal subunit cytoplasmic maturation > maturation factor (REIL) (1):
- MBI16_g31785_MAGBIO

Protein biosynthesis > ribosome biogenesis > large ribosomal subunit (LSU) > LSU processome > 60S ribosomal subunit cytoplasmic maturation > elongation-factor-like regulatory GTPase (Efl1) (1):
MBI04_g45345_MAGBIO

Protein biosynthesis > ribosome biogenesis > large ribosomal subunit (LSU) > LSU processome > 60S ribosomal subunit cytoplasmic maturation > maturation factor (OLI2) (1):
- MBI14_g18948_MAGBIO

Protein biosynthesis > ribosome biogenesis > large ribosomal subunit (LSU) > LSU processome > 60S ribosomal subunit cytoplasmic maturation > maturation factor (GDP1) (1):
MBI11_g09068_MAGBIO

Protein biosynthesis > ribosome biogenesis > large ribosomal subunit (LSU) > LSU processome > 60S ribosomal subunit cytoplasmic maturation > ribosome assembly factor (eIF6) (1):
MBI19_g04351_MAGBIO
